Polyketide sugar unit biosynthesis - Limosilactobacillus oris
KEGG pathway lor00523
Organism: Limosilactobacillus oris (Prokaryotes > Bacteria > Bacilli > Limosilactobacillus)
The steps and any description are KEGG's general ones. This genome's genes are matched to them by orthology.
Class: Metabolism > Metabolism of terpenoids and polyketides

[dTDP-L-Rha biosynthesis, Glc-1P => dTDP-L-Rha (module M00793, complete in this genome)]
Step 1: D-Glucose 1-phosphate => dTDP-glucose. dTTP + D-Glucose 1-phosphate <=> Diphosphate + dTDP-glucose (R02328, EC 2.7.7.24). Catalysed by glucose-1-phosphate thymidylyltransferase: AYI71_01830.
Step 2: dTDP-glucose => dTDP-4-oxo-6-deoxy-D-glucose. dTDP-glucose <=> dTDP-4-oxo-6-deoxy-D-glucose + H2O (R06513, EC 4.2.1.46). Catalysed by dTDP-glucose 4,6-dehydratase: AYI71_01840, AYI71_11810.
Step 3: dTDP-4-oxo-6-deoxy-D-glucose <=> dTDP-4-dehydro-beta-L-rhamnose (R06514, EC 5.1.3.13). Catalysed by dTDP-4-dehydrorhamnose 3,5-epimerase: AYI71_01835.
Step 4: dTDP-4-dehydro-beta-L-rhamnose => dTDP-L-rhamnose. dTDP-L-rhamnose + NADP+ <=> dTDP-4-dehydro-beta-L-rhamnose + NADPH + H+ (R02777, EC 1.1.1.133). Catalysed by dTDP-4-dehydrorhamnose reductase: AYI71_01845.

[Compounds on the reference map, across all species]
D-Glucose 1-phosphate; dTDP-4-dehydro-beta-L-rhamnose; dTDP-glucose; dTDP-6-deoxy-beta-L-talose; dTDP-L-rhamnose; dTDP-4-amino-4,6-dideoxy-D-glucose; dTDP-D-glucuronate; dTDP-3,4-dioxo-2,6-dideoxy-D-glucose; dTDP-D-fucose; dTDP-4-dimethylamino-4,6-dideoxy-5-C-methyl-D-allose; dTDP-4-oxo-5-C-methyl-L-rhamnose; dTDP-4-amino-4,6-dideoxy-5-C-methyl-D-allose; dTDP-4-oxo-6-deoxy-D-glucose; dTDP-3-oxo-6-deoxy-D-glucose; dTDP-3-oxo-4,6-dideoxy-D-glucose; dTDP-3-amino-3,4,6-trideoxy-D-glucose; dTDP-D-desosamine; dTDP-6-deoxy-D-allose; dTDP-3-methyl-4-oxo-2,6-dideoxy-L-allose; dTDP-L-mycarose; Maltol; dTDP-L-megosamine; dTDP-L-olivose; dTDP-L-oleandrose; dTDP-4-oxo-2,6-dideoxy-D-glucose; dTDP-3-amino-3,6-dideoxy-D-glucose; dTDP-4-oxo-6-deoxy-D-allose; dTDP-4-oxo-2,6-dideoxy-L-mannose; dTDP-4-oxo-2,6-dideoxy-D-allose; dTDP-D-mycaminose; dTDP-3-amino-2,3,6-trideoxy-4-keto-D-glucose; dTDP-5-dimethyl-L-lyxose; dTDP-3-oxo-2,6-dideoxy-D-glucose; dTDP-2,6-dideoxy-D-kanosamine; dTDP-D-angolosamine; dTDP-4-oxo-2,3,6-trideoxy-D-glucose; dTDP-4-amino-2,3,4,6-tetradeoxy-D-glucose; dTDP-D-forosamine; dTDP-3-methyl-4-oxo-2,6-dideoxy-D-glucose; dTDP-3-amino-3,6-dideoxy-alpha-D-galactopyranose; dTDP-3-dimethylamino-3,6-dideoxy-alpha-D-galactopyranose; dTDP-3-dehydro-6-deoxy-alpha-D-galactopyranose; dTDP-3-acetamido-3,6-dideoxy-alpha-D-galactopyranose; dTDP-alpha-D-fucofuranose; dTDP-3-O-methyl-4-oxo-2,6-dideoxy-L-mannose; dTDP-3-N,N-dimethylamino-2,3,6-trideoxy-4-keto-D-glucose; dTDP-3-N,N-dimethylamino-4-oxo-2,3,6-trideoxy-L-allose; dTDP-4-hydroxyamino-4,6-dideoxy-alpha-D-glucose; dTDP-4-deoxy-4-thio-alpha-D-digitoxose; dTDP-3-O-methyl-beta-L-rhamnose; dTDP-4-oxo-alpha-D-xylose; dTDP-4-oxo-2-deoxy-alpha-D-pentos-2-ene; dTDP-4-oxo-2-deoxy-beta-L-xylose; dTDP-4-amino-2,4-dideoxy-beta-L-xylose; dTDP-4-methylamino-2,4-dideoxy-beta-L-xylose; dTDP-4-ethylamino-3-O-methyl-2,4-dideoxy-L-threo-pentopyranose; dTDP-3-methyl-4-oxo-alpha-D-ribopyranose; dTDP-madurosamine

[Modules complete in this genome]
  dTDP-L-Rha biosynthesis, Glc-1P => dTDP-L-Rha (M00793)

[Related pathways]
  Amino sugar and nucleotide sugar metabolism; Streptomycin biosynthesis
